MapMan bin: Cytoskeleton organisation > endoplasmic reticulum-cytoskeleton-plasma membrane interface
Species: Beta vulgaris
Database: MapMan bin assignment (PLAZA 5.0)
Identifier: 20.7
Parent bin: Cytoskeleton organisation
Child terms with annotated genes: Cytoskeleton organisation > endoplasmic reticulum-cytoskeleton-plasma membrane interface > contact site protein (VAP27) (6); Cytoskeleton organisation > endoplasmic reticulum-cytoskeleton-plasma membrane interface > actin-binding protein (NET3) (1)

Cytoskeleton organisation > endoplasmic reticulum-cytoskeleton-plasma membrane interface > contact site protein (VAP27) (6):
EL10Ac1g00577, EL10Ac1g00839, EL10Ac1g00842, EL10Ac3g05839, EL10Ac5g12287, EL10Ac5g13075

Cytoskeleton organisation > endoplasmic reticulum-cytoskeleton-plasma membrane interface > actin-binding protein (NET3) (1):
EL10Ac7g17385
